Ddit3
Organism: Rattus norvegicus (translated from human by orthology)
Evidence: text mining, prediction, high-throughput screens or automatic expansion of pathway diagrams; not curated as such by hand
Identifier: F7EU90

Text-mined or predicted regulation:
Cdk1 (Cyclin-dependent kinase 1) acts on Ddit3 [NetworKIN; PMID 17570479]
Cdk2 acts on Ddit3 [NetworKIN; PMID 17570479]
Gsk3b acts on Ddit3 [NetworKIN; PMID 17570479]
Mafa (Transcription factor MafA) induces transcription of Ddit3 [ExTRI, GEREDB; PMID 19029092]
Transcription factors without a cited paper, each regulates transcription of Ddit3: A6HTZ6, A6J8V5 [ENCODE-proximal]; Egr1, Mitf [PAZAR, DoRothEA confidence D]